D-ribose degradation in Amycolatopsis acidiphila

Class: Carbohydrate metabolism. Proteins placed by automatic annotation (unreviewed entries).

Sub-pathway: D-ribose 5-phosphate from beta-D-ribopyranose
Step 2 of 2: ribokinase (EC 2.7.1.15). Genes: rbsK (FNH06_03810, A0A558AL73)
  D-ribose + ATP = D-ribose 5-phosphate + ADP + H(+) [RHEA:13697]
